L-lysine degradation via saccharopine pathway in Rossellomorea aquimaris

Class: Amino-acid degradation. Proteins placed by automatic annotation (unreviewed entries).

Sub-pathway: glutaryl-CoA from L-lysine
Step 6 of 6: dihydrolipoyllysine-residue succinyltransferase (EC 2.3.1.61). Genes: BHE18_10365 (A0A1J6W1E4)
  N(6)-[(R)-dihydrolipoyl]-L-lysyl-[protein] + succinyl-CoA = N(6)-[(R)-S(8)-succinyldihydrolipoyl]-L-lysyl-[protein] + CoA [RHEA:15213]
